One subsystem of EMBL GEMs Patulibacter medicamentivorans I11, a genome-scale metabolic model of Patulibacter medicamentivorans I11: 9 reactions and 7 genes.
The model file names no subsystems; reactions are grouped by the subsystem or pathway that their identifiers have in BiGG, VMH, KEGG or MetaCyc, so a group may be only a fragment of its pathway.

- Glycolaldehyde + H2O + NAD+ -> Glycolate + 2 H+ + NADH in the cytosol. Glycolaldehyde dehydrogenase (EC 1.2.1.21), encoded by WP_007576353.1 or WP_040600518.1.
- ATP + 2 Amino 4 hydroxy 6 hydroxymethyl 7 8 dihydropteridine -> AMP + H+ + 2 Amino 4 hydroxy 6 hydroxymethyl 7 8 dihydropteridine diphosphate in the cytosol. 2-amino-4-hydroxy-6-hydroxymethyldihydropteridine diphosphokinase, encoded by WP_007570736.1.
- 4-Aminobenzoate + 2 Amino 4 hydroxy 6 hydroxymethyl 7 8 dihydropteridine diphosphate -> Dihydropteroate + Diphosphate in the cytosol. Dihydropteroate synthase (EC 2.5.1.15), encoded by WP_007573231.1.
- 5,10-Methylenetetrahydrofolate + NADP+ <-> 5,10-Methenyltetrahydrofolate + NADPH in the cytosol. Methylenetetrahydrofolate dehydrogenase (NADP) (EC 1.5.1.5), encoded by WP_007570413.1.
- H2O + 5,10-Methenyltetrahydrofolate <-> 10-Formyltetrahydrofolate + H+ in the cytosol. Methenyltetrahydrofolate cyclohydrolase (EC 3.5.4.9), encoded by WP_007570413.1.
- 10-Formyltetrahydrofolate + H2O -> Formate + H+ + 5,6,7,8-Tetrahydrofolate in the cytosol. Formyltetrahydrofolate deformylase (EC 3.5.1.10), encoded by WP_007575821.1.
- 2 H+ + 5,10-Methylenetetrahydrofolate + NADH -> 5-Methyltetrahydrofolate + NAD+ in the cytosol. 5,10-methylenetetrahydrofolate reductase (NADH) (EC 1.5.1.20), encoded by WP_007575387.1.
- H+ + 5,10-Methylenetetrahydrofolate + NADH -> 5-Methyltetrahydrofolate + NAD+ in the cytosol. 5,10-methylenetetrahydrofolate reductase (NADH) (EC 1.5.1.20), encoded by WP_007575387.1.
- 2 H+ + 5,10-Methylenetetrahydrofolate + NADPH -> 5-Methyltetrahydrofolate + NADP+ in the cytosol. 5 10 methylenetetrahydrofolatereductase  NADPH (EC 1.5.1.20), encoded by WP_007575387.1.

Subsystem: Folate Metabolism